One subsystem of EMBL GEMs Kaistia adipata DSM 17808, a genome-scale metabolic model of Kaistia adipata DSM 17808: 20 reactions and 16 genes.
The model file names no subsystems; reactions are grouped by the subsystem or pathway that their identifiers have in BiGG, VMH, KEGG or MetaCyc, so a group may be only a fragment of its pathway.

1. Homoserine O trans acetylase, EC 2.3.1.31
   Acetyl-CoA + L-Homoserine <-> CoA + O Acetyl L homoserine  (cytosol)
   Genes: WP_029073628.1 or WP_029074362.1

2. O acetylhomoserine  thiol  lyase, EC 2.5.1.49
   Hydrogen sulfide + O Acetyl L homoserine -> Acetate + H+ + L-Homocysteine  (cytosol)
   Genes: WP_029073628.1 or WP_029076846.1

3. Adenosylhomocysteinase, EC 3.3.1.1
   S-Adenosyl-L-homocysteine + H2O <-> Adenosine + L-Homocysteine  (cytosol)
   Genes: WP_029077177.1

4. Cystathionine beta synthase, EC 4.2.1.22
   L-Homocysteine + L-Serine -> L-Cystathionine + H2O  (cytosol)
   Genes: WP_029075329.1

5. Cystathionine g lyase, EC 4.4.1.1
   L-Cystathionine + H2O -> 2-Oxobutanoate + L-Cysteine + Ammonium  (cytosol)
   Genes: WP_029075328.1 or WP_029076846.1

6. Metb1, EC 2.5.1.48
   L-Cysteine + O Acetyl L homoserine -> Acetate + L-Cystathionine + H+  (cytosol)
   Genes: WP_029076846.1 or WP_029076911.1

7. Cystathionine b-lyase, EC 4.4.1.8
   L-Cystathionine + H2O -> L-Homocysteine + Ammonium + Pyruvate  (cytosol)
   Genes: WP_029073628.1 or WP_029073778.1 or WP_029076846.1

8. Methionine synthase, EC 2.1.1.13
   5-Methyltetrahydrofolate + L-Homocysteine -> H+ + L-Methionine + 5,6,7,8-Tetrahydrofolate  (cytosol)
   Genes: WP_029074004.1 or WP_029075376.1

9. Methionine adenosyltransferase, EC 2.5.1.6
   ATP + H2O + L-Methionine -> S-Adenosyl-L-methionine + Phosphate + Diphosphate  (cytosol)
   Genes: WP_029077195.1

10. Cytosine 5 methyltransferase, EC 2.1.1.37
   S-Adenosyl-L-methionine + Cytosine <-> S-Adenosyl-L-homocysteine + H+ + 5-Methylcytosine  (cytosol)

11. Methionine g lyase, EC 4.4.1.11
   H2O + L-Methionine -> 2-Oxobutanoate + Ammonium + Methanethiol  (cytosol)
   Genes: WP_029076846.1

12. Methionine oxidation (spontaneous)
   Hydrogen peroxide + L-Methionine -> H2O + L-Methionine Sulfoxide  (cytosol)
   Genes: none (spontaneous)

13. L-methionine-S-oxide reductase, EC 1.8.4.14
   L-Methionine Sulfoxide + Reduced thioredoxin -> H2O + L-Methionine + Oxidized thioredoxin  (cytosol)
   Genes: (WP_029074226.1 and WP_029075021.1) or (WP_029074226.1 and WP_029077171.1)

14. Methionine oxidation 2 (spontaneous)
   Hydrogen peroxide + L-Methionine -> H2O + L-methionine-R-sulfoxide  (cytosol)
   Genes: none (spontaneous)

15. L-methionine-R-sulfoxide reductase, EC 1.8.4.14
   L-methionine-R-sulfoxide + Reduced thioredoxin -> H2O + L-Methionine + Oxidized thioredoxin  (cytosol)
   Genes: (WP_029075021.1 and WP_029075611.1) or (WP_029075611.1 and WP_029077171.1)

16. METS, EC 2.1.1.13
   5-Methyltetrahydrofolate + L-Homocysteine -> L-Methionine + 5,6,7,8-Tetrahydrofolate  (cytosol)
   Genes: WP_029075376.1

17. O-succinylhomoserine lyase (L-cysteine), EC 2.5.1.48
   L-Cysteine + O-Succinyl-L-homoserine -> L-Cystathionine + H+ + Succinate  (cytosol)
   Genes: WP_029073628.1 or WP_029074811.1 or WP_029076846.1 or WP_029076911.1

18. Homoserine O-succinyltransferase, EC 2.3.1.46
   L-Homoserine + Succinyl-CoA -> CoA + O-Succinyl-L-homoserine  (cytosol)

19. O-succinylhomoserine lyase (H2S), EC 2.5.1.48
   Hydrogen sulfide + O-Succinyl-L-homoserine -> H+ + L-Homocysteine + Succinate  (cytosol)
   Genes: WP_029073628.1 or WP_029076846.1 or WP_029076911.1

20. O succinylhomoserine lyase  elimination   reversible, EC 4.2.99.9
   H2O + O-Succinyl-L-homoserine -> 2-Oxobutanoate + H+ + Ammonium + Succinate  (cytosol)
   Genes: WP_029076846.1 or WP_029076911.1

Subsystem: Methionine Metabolism